Pinene, camphor and geraniol degradation - Mitsuaria sp. 7
KEGG pathway miu00907
Organism: Mitsuaria sp. 7 (Prokaryotes > Bacteria > Betaproteobacteria > Roseateles)
Projected from a reference pathway through KEGG orthologs, so not all of it need apply to this organism.
Class: Metabolism > Metabolism of terpenoids and polyketides

Reactions
  3-Hydroxy-3-(4-methylpent-3-en-1-yl)glutaryl-CoA => 7-Methyl-3-oxo-6-octenoyl-CoA. 3-Hydroxy-3-(4-methylpent-3-en-1-yl)glutaryl-CoA <=> 7-Methyl-3-oxo-6-octenoyl-CoA + Acetate (R08090, EC 4.1.3.4). Catalysed by hydroxymethylglutaryl-CoA lyase: ABE85_26070.
  7-Methyl-3-oxo-6-octenoyl-CoA => 5-Methylhex-4-enoyl-CoA. 7-Methyl-3-oxo-6-octenoyl-CoA + CoA <=> 5-Methylhex-4-enoyl-CoA + Acetyl-CoA (R08091, EC 2.3.1.16). Catalysed by acetyl-CoA acyltransferase: ABE85_14640, ABE85_16795.
  (2E)-5-Methylhexa-2,4-dienoyl-CoA => 3-Hydroxy-5-methylhex-4-enoyl-CoA. (2E)-5-Methylhexa-2,4-dienoyl-CoA + H2O <=> 3-Hydroxy-5-methylhex-4-enoyl-CoA (R08093, EC 4.2.1.17). Catalysed by enoyl-CoA hydratase: ABE85_17750.
  5-Methyl-3-oxo-4-hexenoyl-CoA => 3-Methylcrotonyl-CoA. 5-Methyl-3-oxo-4-hexenoyl-CoA + CoA <=> 3-Methylcrotonyl-CoA + Acetyl-CoA (R08095, EC 2.3.1.16). Catalysed by acetyl-CoA acyltransferase: ABE85_14640, ABE85_16795.
  cis-2-Methyl-5-isopropylhexa-2,5-dienoyl-CoA => 3-Hydroxy-2,6-dimethyl-5-methylene-heptanoyl-CoA. cis-2-Methyl-5-isopropylhexa-2,5-dienoyl-CoA + H2O <=> 3-Hydroxy-2,6-dimethyl-5-methylene-heptanoyl-CoA (R06411, EC 4.2.1.17). Catalysed by enoyl-CoA hydratase: ABE85_17750.
  trans-2-Methyl-5-isopropylhexa-2,5-dienoyl-CoA => 3-Hydroxy-2,6-dimethyl-5-methylene-heptanoyl-CoA. trans-2-Methyl-5-isopropylhexa-2,5-dienoyl-CoA + H2O <=> 3-Hydroxy-2,6-dimethyl-5-methylene-heptanoyl-CoA (R06412, EC 4.2.1.17). Catalysed by enoyl-CoA hydratase: ABE85_17750.
